# Carbohydrate metabolism > nucleotide sugar biosynthesis

Organism: Zoysia japonica ssp. nagirizaki
Source: MapMan bin assignment (PLAZA 5.0)

Carbohydrate metabolism > nucleotide sugar biosynthesis > GDP-D-mannose biosynthesis (4):
Zjn_sc00003.1.g05360.1.sm.mkhc, Zjn_sc00040.1.g05120.1.am.mkhc, Zjn_sc00016.1.g05770.1.sm.mkhc, Zjn_sc00002.1.g06750.1.sm.mkhc

Carbohydrate metabolism > nucleotide sugar biosynthesis > GDP-L-fucose biosynthesis (4):
Zjn_sc00008.1.g03800.1.am.mk, Zjn_sc00200.1.g00370.1.sm.mk, Zjn_sc00069.1.g00180.1.am.mkhc, Zjn_sc00008.1.g03790.1.am.mk

Carbohydrate metabolism > nucleotide sugar biosynthesis > UDP-D-glucuronic acid biosynthesis (9):
- Zjn_sc00002.1.g10510.1.sm.mkhc
- Zjn_sc00008.1.g01370.1.sm.mkhc
- Zjn_sc00013.1.g04780.1.am.mkhc
- Zjn_sc00014.1.g04770.1.sm.mkhc
- Zjn_sc00046.1.g00420.1.sm.mk
- Zjn_sc00068.1.g02360.1.am.mkhc
- Zjn_sc00069.1.g03310.1.sm.mkhc
- Zjn_sc00093.1.g00860.1.am.mkhc
- Zjn_sc00162.1.g00390.1.am.mkhc

Carbohydrate metabolism > nucleotide sugar biosynthesis > UDP-D-galacturonic acid biosynthesis (8):
Zjn_sc00002.1.g08090.1.sm.mk, Zjn_sc00003.1.g06340.1.sm.mk, Zjn_sc00007.1.g02290.1.am.mk, Zjn_sc00008.1.g08740.1.am.mk, Zjn_sc00018.1.g01180.1.am.mk, Zjn_sc00023.1.g02590.1.sm.mkhc, Zjn_sc00049.1.g02410.1.am.mk, Zjn_sc00078.1.g01240.1.sm.mk

Carbohydrate metabolism > nucleotide sugar biosynthesis > UDP-D-xylose biosynthesis (10):
- Zjn_sc00005.1.g01950.1.am.mkhc
- Zjn_sc00001.1.g01150.1.sm.mk
- Zjn_sc00115.1.g00790.1.sm.mkhc
- Zjn_sc00202.1.g00070.1.am.mk
- Zjn_sc00111.1.g00340.1.sm.mkhc
- Zjn_sc00001.1.g01160.1.sm.mk
- Zjn_sc00003.1.g04690.1.sm.mkhc
- Zjn_sc00002.1.g06180.1.sm.mkhc
- Zjn_sc00003.1.g04460.1.sm.mkhc
- Zjn_sc00040.1.g04580.1.am.mkhc

Carbohydrate metabolism > nucleotide sugar biosynthesis > nucleotide rhamnose biosynthesis (4):
- Zjn_sc00002.1.g06150.1.am.mkhc
- Zjn_sc00003.1.g04670.1.sm.mkhc
- Zjn_sc00007.1.g09150.1.sm.mkhc
- Zjn_sc00022.1.g05520.1.sm.mkhc

Carbohydrate metabolism > nucleotide sugar biosynthesis > UDP-L-arabinose biosynthesis (7):
Zjn_sc00001.1.g04230.1.sm.mkhc, Zjn_sc00019.1.g01340.1.sm.mkhc, Zjn_sc00037.1.g04660.1.am.mkhc, Zjn_sc00044.1.g01300.1.sm.mkhc, Zjn_sc00046.1.g00590.1.sm.mkhc, Zjn_sc00071.1.g01220.1.sm.mkhc, Zjn_sc00148.1.g00090.1.sm.mkhc

Carbohydrate metabolism > nucleotide sugar biosynthesis > UDP-D-glucose 4-epimerase (4):
Zjn_sc00012.1.g00090.1.sm.mkhc, Zjn_sc00012.1.g01130.1.sm.mkhc, Zjn_sc00027.1.g00080.1.sm.mkhc, Zjn_sc00122.1.g01080.1.am.mkhc

Carbohydrate metabolism > nucleotide sugar biosynthesis > UDP-N-acetylglucosamine biosynthesis (6):
Zjn_sc00018.1.g01890.1.am.mk Zjn_sc00022.1.g03080.1.sm.mkhc Zjn_sc00026.1.g01050.1.sm.mkhc Zjn_sc00028.1.g03220.1.sm.mkhc Zjn_sc00071.1.g01310.1.am.mkhc Zjn_sc00148.1.g00340.1.am.mkhc

Identifier: 3.13
Parent bin: Carbohydrate metabolism
Child terms with annotated genes: Carbohydrate metabolism > nucleotide sugar biosynthesis > GDP-D-mannose biosynthesis (4); Carbohydrate metabolism > nucleotide sugar biosynthesis > GDP-L-fucose biosynthesis (4); Carbohydrate metabolism > nucleotide sugar biosynthesis > UDP-D-glucuronic acid biosynthesis (9); Carbohydrate metabolism > nucleotide sugar biosynthesis > UDP-D-galacturonic acid biosynthesis (8); Carbohydrate metabolism > nucleotide sugar biosynthesis > UDP-D-xylose biosynthesis (10); Carbohydrate metabolism > nucleotide sugar biosynthesis > nucleotide rhamnose biosynthesis (4); Carbohydrate metabolism > nucleotide sugar biosynthesis > UDP-L-arabinose biosynthesis (7); Carbohydrate metabolism > nucleotide sugar biosynthesis > UDP-D-glucose 4-epimerase (4); Carbohydrate metabolism > nucleotide sugar biosynthesis > UDP-N-acetylglucosamine biosynthesis (6)
